One subsystem of YL32 (AGStecher/OMM12-Resource), a genome-scale metabolic model of Enterocloster clostridioformis: 56 reactions and 7 genes.

reaction | equation | compartment | EC | gene rule | PMID
Dodecanoyl-[acyl-carrier protein]:malonyl-CoA C-acyltransferase(decarboxylating, oxoacyl- and enoyl-reducing) | H+ + NADH + (2E)-Dodecenoyl-[acp] -> NAD + Dodecanoyl-ACP | cytosol | 1.3.1.9 | QQQ98171_1 or QQQ99480_1 or QQR01172_1 | -
dodecanoyl-[acyl-carrier-protein]:malonyl-[acyl-carrier-protein] C-acyltransferase (decarboxylating) | H+ + Dodecanoyl-ACP + Malonyl-acyl-carrierprotein- -> CO2 + 3-oxotetradecanoyl-acp + ACP | cytosol | 2.3.1.179, 2.3.1.41 | QQQ98174_1 or QQQ99480_1 or QQR01172_1 or QQR04041_1 | -
(3R)-3-Hydroxytetradecanoyl-[acyl-carrier-protein]:NADP+ oxidoreductase | NADP + HMA <-> H+ + NADPH + 3-oxotetradecanoyl-acp | cytosol | 1.1.1.100 | QQQ98173_1 or QQQ99480_1 or QQR01172_1 | -
(3R)-3-Hydroxybutanoyl-[acyl-carrier-protein] hydro-lyase | (R)-3-Hydroxybutanoyl-[acyl-carrier protein] -> H2O + But-2-enoyl-[acyl-carrier protein] | cytosol | 4.2.1.59, 4.2.1.58, 4.2.1.60, 4.2.1.61 | QQQ98176_1 | -
Butyryl-[acyl-carrier protein]:malonyl-CoA C-acyltransferase(decarboxylating, oxoacyl- and enoyl-reducing) | H+ + NADH + But-2-enoyl-[acyl-carrier protein] -> NAD + Butyryl-ACP | cytosol | 1.3.1.9 | QQQ98171_1 or QQQ99480_1 or QQR01172_1 | -
butyryl-[acyl-carrier protein]:malonyl-[acyl-carrier-protein] C-acyltransferase (decarboxylating) | H+ + Butyryl-ACP + Malonyl-acyl-carrierprotein- -> CO2 + 3-Oxohexanoyl-[acp] + ACP | cytosol | 2.3.1.179, 2.3.1.41 | QQQ98174_1 or QQQ99480_1 or QQR01172_1 or QQR04041_1 | -
(3R)-3-Hydroxyhexanoyl-[acyl-carrier-protein]:NADP+ oxidoreductase | NADP + D-3-Hydroxyhexanoyl-[acp] <-> H+ + NADPH + 3-Oxohexanoyl-[acp] | cytosol | 1.1.1.100 | QQQ98173_1 or QQQ99480_1 or QQR01172_1 | -
3-hydroxyacyl-[acyl-carrier-protein] dehydratase (n-C4:0) | (R)-3-Hydroxyacyl-[acyl-carrier protein] <-> H2O + But-2-enoyl-[acyl-carrier protein] | cytosol | 4.2.1.59, 4.2.1.58, 4.2.1.60, 4.2.1.61 | QQQ98176_1 | -
(3R)-3-Hydroxybutanoyl-[acyl-carrier-protein] hydro-lyase | D-3-Hydroxyhexanoyl-[acp] <-> H2O + (2E)-Hexenoyl-[acp] | cytosol | 2.3.1.86 | QQQ98176_1 or QQQ99480_1 or QQR01172_1 | -
Hexanoyl-[acyl-carrier protein]:malonyl-CoA C-acyltransferase(decarboxylating, oxoacyl- and enoyl-reducing) | H+ + NADH + (2E)-Hexenoyl-[acp] -> NAD + Hexanoyl-ACP | cytosol | 1.3.1.9 | QQQ98171_1 or QQQ99480_1 or QQR01172_1 | -
hexanoyl-[acyl-carrier protein]:malonyl-[acyl-carrier-protein] C-acyltransferase (decarboxylating) | H+ + Hexanoyl-ACP + Malonyl-acyl-carrierprotein- -> CO2 + 3-oxooctanoyl-acp + ACP | cytosol | 2.3.1.179, 2.3.1.41 | QQQ98174_1 or QQQ99480_1 or QQR01172_1 or QQR04041_1 | -
(3R)-3-Hydroxyoctanoyl-[acyl-carrier-protein]:NADP+ oxidoreductase | NADP + (R)-3-Hydroxyoctanoyl-[acyl-carrier protein] <-> H+ + NADPH + 3-oxooctanoyl-acp | cytosol | 1.1.1.100 | QQQ98173_1 or QQQ99480_1 or QQR01172_1 | -
(3R)-3-Hydroxypalmitoyl-[acyl-carrier-protein] hydro-lyase | R-3-hydroxypalmitoyl-acyl-carrierprotein- <-> H2O + (2E)-Hexadecenoyl-[acp] | cytosol | 2.3.1.86 | QQQ98176_1 or QQQ99480_1 or QQR01172_1 | -
Hexadecanoyl-[acyl-carrier protein]:malonyl-CoA C-acyltransferase(decarboxylating, oxoacyl- and enoyl-reducing) | H+ + NADH + (2E)-Hexadecenoyl-[acp] -> NAD + hexadecanoyl-acp | cytosol | 1.3.1.9 | QQQ98171_1 or QQQ99480_1 or QQR01172_1 | -
trans hexadecenoyl-[acp] reductase | H+ + NADH + (2E)-Hexadecenoyl-[acp] -> NAD + Palmitoyl-ACP | cytosol | 1.3.1.9 | QQQ98171_1 | -
3-oxoacyl-[acyl-carrier-protein] synthase (n-C18:0) | H+ + Malonyl-acyl-carrierprotein- + Palmitoyl-ACP -> CO2 + ACP + 3-Oxooctadecanoyl-[acyl-carrier protein] | cytosol | 2.3.1.179, 2.3.1.41 | QQQ98174_1 | -
3-oxoacyl-[acyl-carrier-protein] reductase (n-C18:0) | H+ + NADPH + 3-Oxooctadecanoyl-[acyl-carrier protein] <-> NADP + R-3-Hydroxyoctadecanoyl-acyl-carrierprotein- | cytosol | 1.1.1.100 | QQQ98173_1 | -
3-hydroxyacyl-[acyl-carrier-protein] dehydratase (n-C18:0) | R-3-Hydroxyoctadecanoyl-acyl-carrierprotein- -> H2O + trans-octadec-2-enoyl-[acyl-carrier protein] | cytosol | 4.2.1.59, 4.2.1.58, 4.2.1.60, 4.2.1.61 | QQQ98176_1 | -
(3R)-3-Hydroxybutanoyl-[acyl-carrier-protein] hydro-lyase | (R)-3-Hydroxyoctanoyl-[acyl-carrier protein] -> H2O + (2E)-Octenoyl-[acp] | cytosol | 2.3.1.86 | QQQ98176_1 or QQQ99480_1 or QQR01172_1 | -
Octanoyl-[acyl-carrier protein]:malonyl-CoA C-acyltransferase(decarboxylating, oxoacyl- and enoyl-reducing) | H+ + NADH + (2E)-Octenoyl-[acp] -> NAD + Octanoyl-ACP | cytosol | 1.3.1.9 | QQQ98171_1 or QQQ99480_1 or QQR01172_1 | -
Octanoyl-[acyl-carrier protein]:malonyl-[acyl-carrier-protein] C-acyltransferase (decarboxylating) | H+ + Octanoyl-ACP + Malonyl-acyl-carrierprotein- -> CO2 + 3-oxodecanoyl-acp + ACP | cytosol | 2.3.1.179, 2.3.1.41 | QQQ98174_1 or QQQ99480_1 or QQR01172_1 or QQR04041_1 | -
(3R)-3-Hydroxydecanoyl-[acyl-carrier-protein]:NADP+ oxidoreductase | H+ + NADPH + 3-oxodecanoyl-acp -> NADP + (R)-3-Hydroxydecanoyl-[acyl-carrier protein] | cytosol | 1.1.1.100 | QQQ98173_1 or QQQ99480_1 or QQR01172_1 | -
(3R)-3-Hydroxybutanoyl-[acyl-carrier-protein] hydro-lyase | (R)-3-Hydroxydecanoyl-[acyl-carrier protein] <-> H2O + (2E)-Decenoyl-[acp] | cytosol | 2.3.1.86 | QQQ98176_1 or QQQ99480_1 or QQR01172_1 | -
Decanoyl-[acyl-carrier protein]:malonyl-CoA C-acyltransferase(decarboxylating, oxoacyl- and enoyl-reducing) | H+ + NADH + (2E)-Decenoyl-[acp] -> NAD + Decanoyl-ACP | cytosol | 1.3.1.9 | QQQ98171_1 or QQQ99480_1 or QQR01172_1 | -
Decanoyl-[acyl-carrier protein]:malonyl-[acyl-carrier-protein] C-acyltransferase (decarboxylating) | H+ + Decanoyl-ACP + Malonyl-acyl-carrierprotein- -> CO2 + 3-oxododecanoyl-acp + ACP | cytosol | 2.3.1.179, 2.3.1.41 | QQQ98174_1 or QQQ99480_1 or QQR01172_1 or QQR04041_1 | -
(3R)-3-Hydroxydodecanoyl-[acyl-carrier-protein]:NADP+ oxidoreductase | NADP + D-3-Hydroxydodecanoyl-[acp] <-> H+ + NADPH + 3-oxododecanoyl-acp | cytosol | 1.1.1.100 | QQQ98173_1 or QQQ99480_1 or QQR01172_1 | -
(3R)-3-Hydroxypalmitoyl-[acyl-carrier-protein] hydro-lyase | HMA <-> H2O + (2E)-Tetradecenoyl-[acp] | cytosol | 2.3.1.86 | QQQ98176_1 or QQQ99480_1 or QQR01172_1 | -
Tetradecanoyl-[acyl-carrier protein]:malonyl-CoA C-acyltransferase(decarboxylating, oxoacyl- and enoyl-reducing) | H+ + NADH + (2E)-Tetradecenoyl-[acp] -> NAD + Myristoyl-ACP | cytosol | 1.3.1.9 | QQQ98171_1 or QQQ99480_1 or QQR01172_1 | -
Tetradecanoyl-[acyl-carrier protein]:malonyl-[acyl-carrier-protein] C-acyltransferase (decarboxylating) | H+ + Myristoyl-ACP + Malonyl-acyl-carrierprotein- -> CO2 + 3-oxohexadecanoyl-acp + ACP | cytosol | 2.3.1.179, 2.3.1.41 | QQQ98174_1 or QQQ99480_1 or QQR01172_1 or QQR04041_1 | -
(3R)-3-Hydroxypalmitoyl-[acyl-carrier-protein]:NADP+ oxidoreductase | NADP + R-3-hydroxypalmitoyl-acyl-carrierprotein- <-> H+ + NADPH + 3-oxohexadecanoyl-acp | cytosol | 1.1.1.100 | QQQ98173_1 or QQQ99480_1 or QQR01172_1 | -
(3R)-3-Hydroxybutanoyl-[acyl-carrier protein]:NADP+ oxidoreductase | NADP + (R)-3-Hydroxybutanoyl-[acyl-carrier protein] <-> H+ + NADPH + Acetoacetyl-ACP | cytosol | 1.1.1.100 | QQQ98173_1 or QQQ99480_1 or QQR01172_1 | -
Acyl-[acyl-carrier-protein]:malonyl-[acyl-carrier-protein] C-acyltransferase (decarboxylating) | H+ + Malonyl-acyl-carrierprotein- + Acetyl-ACP -> CO2 + Acetoacetyl-ACP + ACP | cytosol | 2.3.1.179, 2.3.1.41 | QQQ98174_1 or QQQ99480_1 or QQR01172_1 or QQR04041_1 | -
acyl-[acyl-carrier-protein]:NAD+ oxidoreductase | H+ + NADH + trans-2,3-Dehydroacyl-[acyl-carrier protein] -> NAD + Acyl-[acyl-carrier protein] | cytosol | 1.3.1.9 | QQQ98171_1 | -
(3R)-3-Hydroxypalmitoyl-[acyl-carrier protein] hydro-lyase | R-3-hydroxypalmitoyl-acyl-carrierprotein- <-> H2O + 2-Hexadecenoyl-[acyl-carrier protein] | cytosol | 4.2.1.59, 4.2.1.58, 4.2.1.60, 4.2.1.61 | QQQ98176_1 | -
rxn07579 | H+ + NADH + (2E)-Octadecenoyl-[acp] -> NAD + Stearoyl-[acyl-carrier protein] | cytosol | 1.3.1.9 | QQQ98171_1 | -
3-oxoacyl-[acyl-carrier-protein] synthase (n-C12:1) | H+ + Malonyl-acyl-carrierprotein- + cis-dec-3-enoyl-[acyl-carrier protein] -> CO2 + ACP + 3-oxo-cis-dodec-5-enoyl-[acyl-carrier protein] | cytosol | 2.3.1.179, 2.3.1.41 | QQQ98174_1 | -
3-oxoacyl-[acyl-carrier-protein] reductase (n-C12:1) | H+ + NADPH + 3-oxo-cis-dodec-5-enoyl-[acyl-carrier protein] <-> NADP + (R)-3-hydroxy-cis-dodec-5-enoyl-[acyl-carrier protein] | cytosol | 1.1.1.100 | QQQ98173_1 | -
3-hydroxyacyl-[acyl-carrier-protein] dehydratase (n-C12:1) | (R)-3-hydroxy-cis-dodec-5-enoyl-[acyl-carrier protein] -> H2O + trans-3-cis-5-dodecenoyl-[acyl-carrier protein] | cytosol | 4.2.1.59, 4.2.1.58, 4.2.1.60, 4.2.1.61 | QQQ98176_1 | -
enoyl-[acyl-carrier-protein] reductase (NADH) (n-C12:1) | H+ + NADH + trans-3-cis-5-dodecenoyl-[acyl-carrier protein] <-> NAD + cis-dodec-5-enoyl-[acyl-carrier protein] | cytosol | 1.3.1.9 | QQQ98171_1 | -
3-oxoacyl-[acyl-carrier-protein] synthase (n-C14:1) | H+ + Malonyl-acyl-carrierprotein- + cis-dodec-5-enoyl-[acyl-carrier protein] -> CO2 + ACP + 3-oxo-cis-myristol-7-eoyl-[acyl-carrier protein] | cytosol | 2.3.1.179, 2.3.1.41 | QQQ98174_1 | -
3-oxoacyl-[acyl-carrier-protein] reductase (n-C14:1) | H+ + NADPH + 3-oxo-cis-myristol-7-eoyl-[acyl-carrier protein] <-> NADP + (R)-3-hydroxy-cis-myristol-7-eoyl-[acyl-carrier protein] | cytosol | 1.1.1.100 | QQQ98173_1 | -
3-hydroxyacyl-[acyl-carrier-protein] dehydratase (n-C14:1) | (R)-3-hydroxy-cis-myristol-7-eoyl-[acyl-carrier protein] -> H2O + trans-3-cis-7-myristoleoyl-[acyl-carrier protein] | cytosol | 4.2.1.59, 4.2.1.58, 4.2.1.60, 4.2.1.61 | QQQ98176_1 | -
enoyl-[acyl-carrier-protein] reductase (NADH) (n-C14:1) | H+ + NADH + trans-3-cis-7-myristoleoyl-[acyl-carrier protein] <-> NAD + Tetradecenoyl-ACP | cytosol | 1.3.1.9 | QQQ98171_1 | -
3-oxoacyl-[acyl-carrier-protein] synthase (n-C16:1) | H+ + Malonyl-acyl-carrierprotein- + Tetradecenoyl-ACP -> CO2 + ACP + 3-oxo-cis-palm-9-eoyl-[acyl-carrier protein] | cytosol | 2.3.1.179, 2.3.1.41 | QQQ98174_1 | -
3-oxoacyl-[acyl-carrier-protein] reductase (n-C16:1) | H+ + NADPH + 3-oxo-cis-palm-9-eoyl-[acyl-carrier protein] <-> NADP + (R)-3-hydroxy-cis-palm-9-eoyl-[acyl-carrier protein] | cytosol | 1.1.1.100 | QQQ98173_1 | -
3-hydroxyacyl-[acyl-carrier-protein] dehydratase (n-C16:1) | (R)-3-hydroxy-cis-palm-9-eoyl-[acyl-carrier protein] -> H2O + trans-3-cis-9-palmitoleoyl-[acyl-carrier protein] | cytosol | 4.2.1.59, 4.2.1.58, 4.2.1.60, 4.2.1.61 | QQQ98176_1 | -
enoyl-[acyl-carrier-protein] reductase (NADH) (n-C16:1) | H+ + NADH + trans-3-cis-9-palmitoleoyl-[acyl-carrier protein] <-> NAD + Hexadecenoyl-ACP | cytosol | 1.3.1.9 | QQQ98171_1 | -
3-oxoacyl-[acyl-carrier-protein] synthase (n-C18:1) | H+ + Malonyl-acyl-carrierprotein- + Hexadecenoyl-ACP -> CO2 + ACP + 3-oxo-cis-vacc-11-enoyl-[acyl-carrier protein] | cytosol | 2.3.1.179, 2.3.1.41 | QQQ98174_1 | -
3-oxoacyl-[acyl-carrier-protein] reductase (n-C18:1) | H+ + NADPH + 3-oxo-cis-vacc-11-enoyl-[acyl-carrier protein] <-> NADP + (R)-3-hydroxy-cis-vacc-11-enoyl-[acyl-carrier protein] | cytosol | 1.1.1.100 | QQQ98173_1 | -
3-hydroxyacyl-[acyl-carrier-protein] dehydratase (n-C18:1) | (R)-3-hydroxy-cis-vacc-11-enoyl-[acyl-carrier protein] -> H2O + trans-3-cis-11-vacceoyl-[acyl-carrier protein] | cytosol | 4.2.1.59, 4.2.1.58, 4.2.1.60, 4.2.1.61 | QQQ98176_1 | -
enoyl-[acyl-carrier-protein] reductase (NADH) (n-C18:1) | H+ + NADH + trans-3-cis-11-vacceoyl-[acyl-carrier protein] <-> NAD + Octadecenoyl-ACP | cytosol | 1.3.1.9 | QQQ98171_1 | -
b-ketoacyl synthetase (Iso-C14:0) | 12 H+ + 8 NADPH + 4 Malonyl-acyl-carrierprotein- + Iso-C6:0 ACP -> 4 H2O + 4 CO2 + 8 NADP + 4 ACP + Iso-C14:0 ACP | cytosol | 2.3.1.179, 2.3.1.41 | QQQ98174_1 | -
b-ketoacyl synthetase (Iso-C15:0) | 12 H+ + 8 NADPH + 4 Malonyl-acyl-carrierprotein- + Iso-C7:0 ACP -> 4 H2O + 4 CO2 + 8 NADP + 4 ACP + iso-C15:0 ACP | cytosol | 2.3.1.179, 2.3.1.41 | QQQ98174_1 | -
b-ketoacyl synthetase (C15:0) | 15 H+ + 10 NADPH + 5 Malonyl-acyl-carrierprotein- + Fatty Acid (n-C5:0 ACP) -> 5 H2O + 5 CO2 + 10 NADP + 5 ACP + pentadecanoyl-ACP (n-C15:0ACP) | cytosol | 2.3.1.179, 2.3.1.41 | QQQ98174_1 | -
b-ketoacyl synthetase (Iso-C16:0) | 15 H+ + 10 NADPH + 5 Malonyl-acyl-carrierprotein- + Iso-C6:0 ACP -> 5 H2O + 5 CO2 + 10 NADP + 5 ACP + Iso-C16:0 ACP | cytosol | 2.3.1.179, 2.3.1.41 | QQQ98174_1 | -
b-ketoacyl synthetase (C17:0) | 18 H+ + 12 NADPH + 6 Malonyl-acyl-carrierprotein- + Fatty Acid (n-C5:0 ACP) -> 6 H2O + 6 CO2 + 12 NADP + 6 ACP + heptadecanoyl-ACP (n-C17:0ACP) | cytosol | 2.3.1.179, 2.3.1.41 | QQQ98174_1 | -

Genes: QQQ98171_1, QQQ99480_1, QQR01172_1, QQQ98176_1, QQQ98173_1, QQQ98174_1, QQR04041_1

Subsystem: (5Z)-dodecenoate biosynthesis I